A KEGG organism pathway
Organism: Ramlibacter tataouinensis (Prokaryotes > Bacteria > Betaproteobacteria > Ramlibacter)
The steps and any description are KEGG's general ones. This genome's genes are matched to them by orthology.

## Reaction sequence 1 (genes listed for only part of it)
Step 1: D-Glyceraldehyde 3-phosphate + Pyruvate <=> 1-Deoxy-D-xylulose 5-phosphate. Pyruvate + D-Glyceraldehyde 3-phosphate <=> 1-Deoxy-D-xylulose 5-phosphate + CO2 (R05636, EC 2.2.1.7). Catalysed by 1-deoxy-D-xylulose-5-phosphate synthase: Rta_13100.
Step 2: 1-Deoxy-D-xylulose 5-phosphate => 2-C-Methyl-D-erythritol 4-phosphate. 2-C-Methyl-D-erythritol 4-phosphate + NADP+ <=> 1-Deoxy-D-xylulose 5-phosphate + NADPH + H+ (R05688, EC 1.1.1.267). Catalysed by 1-deoxy-D-xylulose-5-phosphate reductoisomerase: Rta_17490.
Step 3: 2-C-Methyl-D-erythritol 4-phosphate => 4-(Cytidine 5'-diphospho)-2-C-methyl-D-erythritol. 2-C-Methyl-D-erythritol 4-phosphate + CTP <=> 4-(Cytidine 5'-diphospho)-2-C-methyl-D-erythritol + Diphosphate (R05633, EC 2.7.7.60). Catalysed by 2-C-methyl-D-erythritol 4-phosphate cytidylyltransferase: Rta_17260.
Step 4: 4-(Cytidine 5'-diphospho)-2-C-methyl-D-erythritol => 2-Phospho-4-(cytidine 5'-diphospho)-2-C-methyl-D-erythritol. 4-(Cytidine 5'-diphospho)-2-C-methyl-D-erythritol + ATP <=> 2-Phospho-4-(cytidine 5'-diphospho)-2-C-methyl-D-erythritol + ADP (R05634, EC 2.7.1.148). Catalysed by 4-diphosphocytidyl-2-C-methyl-D-erythritol kinase: Rta_33270.
Step 5: 2-Phospho-4-(cytidine 5'-diphospho)-2-C-methyl-D-erythritol => 2-C-Methyl-D-erythritol 2,4-cyclodiphosphate. 2-Phospho-4-(cytidine 5'-diphospho)-2-C-methyl-D-erythritol <=> 2-C-Methyl-D-erythritol 2,4-cyclodiphosphate + CMP (R05637, EC 4.6.1.12). Catalysed by 2-C-methyl-D-erythritol 2,4-cyclodiphosphate synthase: Rta_17270.
Step 6: 2-C-Methyl-D-erythritol 2,4-cyclodiphosphate => 1-Hydroxy-2-methyl-2-butenyl 4-diphosphate. 2-C-Methyl-D-erythritol 2,4-cyclodiphosphate + 2 Reduced ferredoxin <=> 1-Hydroxy-2-methyl-2-butenyl 4-diphosphate + H2O + 2 Oxidized ferredoxin (R08689, EC 1.17.7.1). Catalysed by (E)-4-hydroxy-3-methylbut-2-enyl-diphosphate synthase: ispG (Rta_18940). Alternatively: 1-Hydroxy-2-methyl-2-butenyl 4-diphosphate + H2O + Oxidized flavodoxin <=> 2-C-Methyl-D-erythritol 2,4-cyclodiphosphate + Reduced flavodoxin (R10859, EC 1.17.7.3). Catalysed by (E)-4-hydroxy-3-methylbut-2-enyl-diphosphate synthase: ispG.
Step 7: 1-Hydroxy-2-methyl-2-butenyl 4-diphosphate => Isopentenyl diphosphate. 1-Hydroxy-2-methyl-2-butenyl 4-diphosphate + 2 Reduced ferredoxin + 2 H+ <=> Isopentenyl diphosphate + 2 Oxidized ferredoxin + H2O (R05884, EC 1.17.7.4). Catalysed by 4-hydroxy-3-methylbut-2-en-1-yl diphosphate reductase: ispH (Rta_30310).
Step 8: Isopentenyl diphosphate <=> Dimethylallyl diphosphate. Reaction R01123. No gene is listed for this step.

## Reaction sequence 2 (genes listed for only part of it)
Step 1: Dimethylallyl diphosphate + Isopentenyl diphosphate => Geranyl diphosphate. Dimethylallyl diphosphate + Isopentenyl diphosphate <=> Diphosphate + Geranyl diphosphate (R01658, EC 2.5.1.1). Catalysed by farnesyl diphosphate synthase: Rta_13090.
Step 2: Geranyl diphosphate + Isopentenyl diphosphate => trans,trans-Farnesyl diphosphate. Geranyl diphosphate + Isopentenyl diphosphate <=> Diphosphate + trans,trans-Farnesyl diphosphate (R02003, EC 2.5.1.10). Catalysed by farnesyl diphosphate synthase: Rta_13090.
Step 3: trans,trans-Farnesyl diphosphate + Isopentenyl diphosphate => Geranylgeranyl diphosphate. Reaction R02061. No gene is listed for this step.

## Further reactions
* Acetyl-CoA <=> Acetoacetyl-CoA. 2 Acetyl-CoA <=> CoA + Acetoacetyl-CoA (R00238, EC 2.3.1.16, 2.3.1.9). Catalysed by acetyl-CoA C-acetyltransferase: Rta_05680, Rta_18100, Rta_20040.
* 1-Hydroxy-2-methyl-2-butenyl 4-diphosphate => Dimethylallyl diphosphate. Dimethylallyl diphosphate + 2 Oxidized ferredoxin + H2O <=> 1-Hydroxy-2-methyl-2-butenyl 4-diphosphate + 2 Reduced ferredoxin + 2 H+ (R08210, EC 1.17.7.4). Catalysed by 4-hydroxy-3-methylbut-2-en-1-yl diphosphate reductase: ispH.
* trans,trans-Farnesyl diphosphate => di-trans,poly-cis-Undecaprenyl diphosphate. trans,trans-Farnesyl diphosphate + 8 Isopentenyl diphosphate <=> di-trans,poly-cis-Undecaprenyl diphosphate + 8 Diphosphate (R06447, EC 2.5.1.31). Catalysed by undecaprenyl diphosphate synthase: uppS (Rta_17470).
* trans,trans-Farnesyl diphosphate => all-trans-Octaprenyl diphosphate. trans,trans-Farnesyl diphosphate + 5 Isopentenyl diphosphate <=> all-trans-Octaprenyl diphosphate + 5 Diphosphate (R09248, EC 2.5.1.90). Catalysed by octaprenyl-diphosphate synthase: Rta_29130.
* S-Farnesyl protein => Protein C-terminal S-farnesyl-L-cysteine. S-Farnesyl protein + H2O <=> Protein C-terminal S-farnesyl-L-cysteine + Peptide (R09845, EC 3.4.24.84). Catalysed by STE24 endopeptidase: Rta_12180.

Name of this pathway: Terpenoid backbone biosynthesis - Ramlibacter tataouinensis
KEGG pathway rta00900
Class: Metabolism > Metabolism of terpenoids and polyketides
